One subsystem of PanModelwithfullOG (Yeast-Species-GEMs, pan), a genome-scale metabolic model of Saccharomyces cerevisiae S288C: 18 reactions and 104 genes (part 6 of 20).

(continued) COX5A and RIC1 and COX8 and COX7) or (yHMPu5000026145_Ambrosiozyma_vanderkliftii@Seq_2073 and yHMPu5000034946_Ambrosiozyma_oregonensis@Seq_515 and COX3 and COX9 and CYC7 and COX4 and COX13 and yHMPu5000034631_Martiniozyma_abiesophila@Seq_6996 and COX5A and RIC1 and COX8 and COX7) or (yHMPu5000026145_Ambrosiozyma_vanderkliftii@Seq_2073 and yHMPu5000034946_Ambrosiozyma_oregonensis@Seq_515 and COX3 and COX9 and COX23 and COX20 and COX18 and YCR087C-A and COX11 and COX19) or (yHMPu5000026145_Ambrosiozyma_vanderkliftii@Seq_2073 and yHMPu5000034946_Ambrosiozyma_oregonensis@Seq_515 and COX3 and COX9 and COX23 and COX20 and COX18 and YCR087C-A and yHMPu5000034631_Martiniozyma_abiesophila@Seq_9324 and COX19) or (yHMPu5000026145_Ambrosiozyma_vanderkliftii@Seq_2073 and yHMPu5000034946_Ambrosiozyma_oregonensis@Seq_515 and COX3 and COX9 and yHAB134_Kazachstania_turicensis@Seq_5330 and COX4 and COX13 and COX6 and COX5A and RIC1 and COX8 and COX7) or (yHMPu5000026145_Ambrosiozyma_vanderkliftii@Seq_2073 and yHMPu5000034946_Ambrosiozyma_oregonensis@Seq_515 and COX3 and COX9 and yHAB134_Kazachstania_turicensis@Seq_5330 and COX4 and COX13 and yHMPu5000034614_Saturnispora_silvae@Seq_1649 and COX5A and RIC1 and COX8 and COX7) or (yHMPu5000026145_Ambrosiozyma_vanderkliftii@Seq_2073 and yHMPu5000034946_Ambrosiozyma_oregonensis@Seq_515 and COX3 and COX9 and yHAB134_Kazachstania_turicensis@Seq_5330 and COX4 and COX13 and yHMPu5000034631_Martiniozyma_abiesophila@Seq_6996 and COX5A and RIC1 and COX8 and COX7) or (yHMPu5000026145_Ambrosiozyma_vanderkliftii@Seq_2073 and yHMPu5000034947_Ambrosiozyma_philentoma@Seq_6097 and COX3 and COX9 and CYC7 and COX4 and COX13 and COX6 and COX5A and RIC1 and COX8 and COX7) or (yHMPu5000026145_Ambrosiozyma_vanderkliftii@Seq_2073 and yHMPu5000034947_Ambrosiozyma_philentoma@Seq_6097 and COX3 and COX9 and CYC7 and COX4 and COX13 and yHMPu5000034614_Saturnispora_silvae@Seq_1649 and COX5A and RIC1 and COX8 and COX7) or (yHMPu5000026145_Ambrosiozyma_vanderkliftii@Seq_2073 and yHMPu5000034947_Ambrosiozyma_philentoma@Seq_6097 and COX3 and COX9 and CYC7 and COX4 and COX13 and yHMPu5000034631_Martiniozyma_abiesophila@Seq_6996 and COX5A and RIC1 and COX8 and COX7) or (yHMPu5000026145_Ambrosiozyma_vanderkliftii@Seq_2073 and yHMPu5000034947_Ambrosiozyma_philentoma@Seq_6097 and COX3 and COX9 and COX23 and COX20 and COX18 and YCR087C-A and COX11 and COX19) or (yHMPu5000026145_Ambrosiozyma_vanderkliftii@Seq_2073 and yHMPu5000034947_Ambrosiozyma_philentoma@Seq_6097 and COX3 and COX9 and COX23 and COX20 and COX18 and YCR087C-A and yHMPu5000034631_Martiniozyma_abiesophila@Seq_9324 and COX19) or (yHMPu5000026145_Ambrosiozyma_vanderkliftii@Seq_2073 and yHMPu5000034947_Ambrosiozyma_philentoma@Seq_6097 and COX3 and COX9 and yHAB134_Kazachstania_turicensis@Seq_5330 and COX4 and COX13 and COX6 and COX5A and RIC1 and COX8 and COX7) or (yHMPu5000026145_Ambrosiozyma_vanderkliftii@Seq_2073 and yHMPu5000034947_Ambrosiozyma_philentoma@Seq_6097 and COX3 and COX9 and yHAB134_Kazachstania_turicensis@Seq_5330 and COX4 and COX13 and yHMPu5000034614_Saturnispora_silvae@Seq_1649 and COX5A and RIC1 and COX8 and COX7) or (yHMPu5000026145_Ambrosiozyma_vanderkliftii@Seq_2073 and yHMPu5000034947_Ambrosiozyma_philentoma@Seq_6097 and COX3 and COX9 and yHAB134_Kazachstania_turicensis@Seq_5330 and COX4 and COX13 and yHMPu5000034631_Martiniozyma_abiesophila@Seq_6996 and COX5A and RIC1 and COX8 and COX7) or (yHMPu5000026145_Ambrosiozyma_vanderkliftii@Seq_2073 and yHMPu5000035268_Wickerhamomyces_hampshirensis@Seq_433 and COX3 and COX9 and CYC7 and COX4 and COX13 and COX6 and COX5A and RIC1 and COX8 and COX7) or (yHMPu5000026145_Ambrosiozyma_vanderkliftii@Seq_2073 and yHMPu5000035268_Wickerhamomyces_hampshirensis@Seq_433 and COX3 and COX9 and CYC7 and COX4 and COX13 and yHMPu5000034614_Saturnispora_silvae@Seq_1649 and COX5A and RIC1 and COX8 and COX7) or (yHMPu5000026145_Ambrosiozyma_vanderkliftii@Seq_2073 and yHMPu5000035268_Wickerhamomyces_hampshirensis@Seq_433 and COX3 and COX9 and CYC7 and COX4 and COX13 and yHMPu5000034631_Martiniozyma_abiesophila@Seq_6996 and COX5A and RIC1 and COX8 and COX7) or (yHMPu5000026145_Ambrosiozyma_vanderkliftii@Seq_2073 and yHMPu5000035268_Wickerhamomyces_hampshirensis@Seq_433 and COX3 and COX9 and COX23 and COX20 and COX18 and YCR087C-A and COX11 and COX19) or (yHMPu5000026145_Ambrosiozyma_vanderkliftii@Seq_2073 and yHMPu5000035268_Wickerhamomyces_hampshirensis@Seq_433 and COX3 and COX9 and COX23 and COX20 and COX18 and YCR087C-A and yHMPu5000034631_Martiniozyma_abiesophila@Seq_9324 and COX19) or (yHMPu5000026145_Ambrosiozyma_vanderkliftii@Seq_2073 and yHMPu5000035268_Wickerhamomyces_hampshirensis@Seq_433 and COX3 and COX9 and yHAB134_Kazachstania_turicensis@Seq_5330 and COX4 and COX13 and COX6 and COX5A and RIC1 and COX8 and COX7) or (yHMPu5000026145_Ambrosiozyma_vanderkliftii@Seq_2073 and yHMPu5000035268_Wickerhamomyces_hampshirensis@Seq_433 and COX3 and COX9 and yHAB134_Kazachstania_turicensis@Seq_5330 and COX4 and COX13 and yHMPu5000034614_Saturnispora_silvae@Seq_1649 and COX5A and RIC1 and COX8 and COX7) or (yHMPu5000026145_Ambrosiozyma_vanderkliftii@Seq_2073 and yHMPu5000035268_Wickerhamomyces_hampshirensis@Seq_433 and COX3 and COX9 and yHAB134_Kazachstania_turicensis@Seq_5330 and COX4 and COX13 and yHMPu5000034631_Martiniozyma_abiesophila@Seq_6996 and COX5A and RIC1 and COX8 and COX7) or (yHMPu5000026145_Ambrosiozyma_vanderkliftii@Seq_2073 and yHMPu5000041678_Debaryomyces_prosopidis@Seq_2261 and COX3 and COX9 and CYC7 and COX4 and COX13 and COX6 and COX5A and RIC1 and COX8 and COX7) or (yHMPu5000026145_Ambrosiozyma_vanderkliftii@Seq_2073 and yHMPu5000041678_Debaryomyces_prosopidis@Seq_2261 and COX3 and COX9 and CYC7 and COX4 and COX13 and yHMPu5000034614_Saturnispora_silvae@Seq_1649 and COX5A and RIC1 and COX8 and COX7) or (yHMPu5000026145_Ambrosiozyma_vanderkliftii@Seq_2073 and yHMPu5000041678_Debaryomyces_prosopidis@Seq_2261 and COX3 and COX9 and CYC7 and COX4 and COX13 and yHMPu5000034631_Martiniozyma_abiesophila@Seq_6996 and COX5A and RIC1 and COX8 and COX7) or (yHMPu5000026145_Ambrosiozyma_vanderkliftii@Seq_2073 and yHMPu5000041678_Debaryomyces_prosopidis@Seq_2261 and COX3 and COX9 and COX23 and COX20 and COX18 and YCR087C-A and COX11 and COX19) or (yHMPu5000026145_Ambrosiozyma_vanderkliftii@Seq_2073 and yHMPu5000041678_Debaryomyces_prosopidis@Seq_2261 and COX3 and COX9 and COX23 and COX20 and COX18 and YCR087C-A and yHMPu5000034631_Martiniozyma_abiesophila@Seq_9324 and COX19) or (yHMPu5000026145_Ambrosiozyma_vanderkliftii@Seq_2073 and yHMPu5000041678_Debaryomyces_prosopidis@Seq_2261 and COX3 and COX9 and yHAB134_Kazachstania_turicensis@Seq_5330 and COX4 and COX13 and COX6 and COX5A and RIC1 and COX8 and COX7) or (yHMPu5000026145_Ambrosiozyma_vanderkliftii@Seq_2073 and yHMPu5000041678_Debaryomyces_prosopidis@Seq_2261 and COX3 and COX9 and yHAB134_Kazachstania_turicensis@Seq_5330 and COX4 and COX13 and yHMPu5000034614_Saturnispora_silvae@Seq_1649 and COX5A and RIC1 and COX8 and COX7) or (yHMPu5000026145_Ambrosiozyma_vanderkliftii@Seq_2073 and yHMPu5000041678_Debaryomyces_prosopidis@Seq_2261 and COX3 and COX9 and yHAB134_Kazachstania_turicensis@Seq_5330 and COX4 and COX13 and yHMPu5000034631_Martiniozyma_abiesophila@Seq_6996 and COX5A and RIC1 and COX8 and COX7) or (yHMPu5000026145_Ambrosiozyma_vanderkliftii@Seq_2297 and COX2 and COX3 and COX9 and CYC7 and COX4 and COX13 and COX6 and COX5A and RIC1 and COX8 and COX7) or (yHMPu5000026145_Ambrosiozyma_vanderkliftii@Seq_2297 and COX2 and COX3 and COX9 and CYC7 and COX4 and COX13 and yHMPu5000034614_Saturnispora_silvae@Seq_1649 and COX5A and RIC1 and COX8 and COX7) or (yHMPu5000026145_Ambrosiozyma_vanderkliftii@Seq_2297 and COX2 and COX3 and COX9 and CYC7 and COX4 and COX13 and yHMPu5000034631_Martiniozyma_abiesophila@Seq_6996 and COX5A and RIC1 and COX8 and COX7) or (yHMPu5000026145_Ambrosiozyma_vanderkliftii@Seq_2297 and COX2 and COX3 and COX9 and COX23 and COX20 and COX18 and YCR087C-A and COX11 and COX19) or (yHMPu5000026145_Ambrosiozyma_vanderkliftii@Seq_2297 and COX2 and COX3 and COX9 and COX23 and COX20 and COX18 and YCR087C-A and yHMPu5000034631_Martiniozyma_abiesophila@Seq_9324 and COX19) or (yHMPu5000026145_Ambrosiozyma_vanderkliftii@Seq_2297 and COX2 and COX3 and COX9 and yHAB134_Kazachstania_turicensis@Seq_5330 and COX4 and COX13 and COX6 and COX5A and RIC1 and COX8 and COX7) or (yHMPu5000026145_Ambrosiozyma_vanderkliftii@Seq_2297 and COX2 and COX3 and COX9 and yHAB134_Kazachstania_turicensis@Seq_5330 and COX4 and COX13 and yHMPu5000034614_Saturnispora_silvae@Seq_1649 and COX5A and RIC1 and COX8 and COX7) or (yHMPu5000026145_Ambrosiozyma_vanderkliftii@Seq_2297 and COX2 and COX3 and COX9 and yHAB134_Kazachstania_turicensis@Seq_5330 and COX4 and COX13 and yHMPu5000034631_Martiniozyma_abiesophila@Seq_6996 and COX5A and RIC1 and COX8 and COX7) or (yHMPu5000026145_Ambrosiozyma_vanderkliftii@Seq_2297 and Spathaspora_girioi@Seq_4891 and COX3 and COX9 and CYC7 and COX4 and COX13 and COX6 and COX5A and RIC1 and COX8 and COX7) or (yHMPu5000026145_Ambrosiozyma_vanderkliftii@Seq_2297 and Spathaspora_girioi@Seq_4891 and COX3 and COX9 and CYC7 and COX4 and COX13 and yHMPu5000034614_Saturnispora_silvae@Seq_1649 and COX5A and RIC1 and COX8 and COX7) or (yHMPu5000026145_Ambrosiozyma_vanderkliftii@Seq_2297 and Spathaspora_girioi@Seq_4891 and COX3 and COX9 and CYC7 and COX4 and COX13 and yHMPu5000034631_Martiniozyma_abiesophila@Seq_6996 and COX5A and RIC1 and COX8 and COX7) or (yHMPu5000026145_Ambrosiozyma_vanderkliftii@Seq_2297 and Spathaspora_girioi@Seq_4891 and COX3 and COX9 and COX23 and COX20 and COX18 and YCR087C-A and COX11 and COX19) or (yHMPu5000026145_Ambrosiozyma_vanderkliftii@Seq_2297 and Spathaspora_girioi@Seq_4891 and COX3 and COX9 and COX23 and COX20 and COX18 and YCR087C-A and yHMPu5000034631_Martiniozyma_abiesophila@Seq_9324 and COX19) or (yHMPu5000026145_Ambrosiozyma_vanderkliftii@Seq_2297 and Spathaspora_girioi@Seq_4891 and COX3 and COX9 and yHAB134_Kazachstania_turicensis@Seq_5330 and COX4 and COX13 and COX6 and COX5A and RIC1 and COX8 and COX7) or (yHMPu5000026145_Ambrosiozyma_vanderkliftii@Seq_2297 and Spathaspora_girioi@Seq_4891 and COX3 and COX9 and yHAB134_Kazachstania_turicensis@Seq_5330 and COX4 and COX13 and yHMPu5000034614_Saturnispora_silvae@Seq_1649 and COX5A and RIC1 and COX8 and COX7) or (yHMPu5000026145_Ambrosiozyma_vanderkliftii@Seq_2297 and Spathaspora_girioi@Seq_4891 and COX3 and COX9 and yHAB134_Kazachstania_turicensis@Seq_5330 and COX4 and COX13 and yHMPu5000034631_Martiniozyma_abiesophila@Seq_6996 and COX5A and RIC1 and COX8 and COX7) or (yHMPu5000026145_Ambrosiozyma_vanderkliftii@Seq_2297 and Spathaspora_girioi@Seq_5060 and COX3 and COX9 and CYC7 and COX4 and COX13 and COX6 and COX5A and RIC1 and COX8 and COX7) or (yHMPu5000026145_Ambrosiozyma_vanderkliftii@Seq_2297 and Spathaspora_girioi@Seq_5060 and COX3 and COX9 and CYC7 and COX4 and COX13 and yHMPu5000034614_Saturnispora_silvae@Seq_1649 and COX5A and RIC1 and COX8 and COX7) or (yHMPu5000026145_Ambrosiozyma_vanderkliftii@Seq_2297 and Spathaspora_girioi@Seq_5060 and COX3 and COX9 and CYC7 and COX4 and COX13 and yHMPu5000034631_Martiniozyma_abiesophila@Seq_6996 and COX5A and RIC1 and COX8 and COX7) or (yHMPu5000026145_Ambrosiozyma_vanderkliftii@Seq_2297 and Spathaspora_girioi@Seq_5060 and COX3 and COX9 and COX23 and COX20 and COX18 and YCR087C-A and COX11 and COX19) or (yHMPu5000026145_Ambrosiozyma_vanderkliftii@Seq_2297 and Spathaspora_girioi@Seq_5060 and COX3 and COX9 and COX23 and COX20 and COX18 and YCR087C-A and yHMPu5000034631_Martiniozyma_abiesophila@Seq_9324 and COX19) or (yHMPu5000026145_Ambrosiozyma_vanderkliftii@Seq_2297 and Spathaspora_girioi@Seq_5060 and COX3 and COX9 and yHAB134_Kazachstania_turicensis@Seq_5330 and COX4 and COX13 and COX6 and COX5A and RIC1 and COX8 and COX7) or (yHMPu5000026145_Ambrosiozyma_vanderkliftii@Seq_2297 and Spathaspora_girioi@Seq_5060 and COX3 and COX9 and yHAB134_Kazachstania_turicensis@Seq_5330 and COX4 and COX13 and yHMPu5000034614_Saturnispora_silvae@Seq_1649 and COX5A and RIC1 and COX8 and COX7) or (yHMPu5000026145_Ambrosiozyma_vanderkliftii@Seq_2297 and Spathaspora_girioi@Seq_5060 and COX3 and COX9 and yHAB134_Kazachstania_turicensis@Seq_5330 and COX4 and COX13 and yHMPu5000034631_Martiniozyma_abiesophila@Seq_6996 and COX5A and RIC1 and COX8 and COX7) or (yHMPu5000026145_Ambrosiozyma_vanderkliftii@Seq_2297 and yHMPu5000034635_Nadsonia_fulvescens@Seq_4348 and COX3 and COX9 and CYC7 and COX4 and COX13 and COX6 and COX5A and RIC1 and COX8 and COX7) or (yHMPu5000026145_Ambrosiozyma_vanderkliftii@Seq_2297 and yHMPu5000034635_Nadsonia_fulvescens@Seq_4348 and COX3 and COX9 and CYC7 and COX4 and COX13 and yHMPu5000034614_Saturnispora_silvae@Seq_1649 and COX5A and RIC1 and COX8 and COX7) or (yHMPu5000026145_Ambrosiozyma_vanderkliftii@Seq_2297 and yHMPu5000034635_Nadsonia_fulvescens@Seq_4348 and COX3 and COX9 and CYC7 and COX4 and COX13 and yHMPu5000034631_Martiniozyma_abiesophila@Seq_6996 and COX5A and RIC1 and COX8 and COX7) or (yHMPu5000026145_Ambrosiozyma_vanderkliftii@Seq_2297 and yHMPu5000034635_Nadsonia_fulvescens@Seq_4348 and COX3 and COX9 and COX23 and COX20 and COX18 and YCR087C-A and COX11 and COX19) or (yHMPu5000026145_Ambrosiozyma_vanderkliftii@Seq_2297 and yHMPu5000034635_Nadsonia_fulvescens@Seq_4348 and COX3 and COX9 and COX23 and COX20 and COX18 and YCR087C-A and yHMPu5000034631_Martiniozyma_abiesophila@Seq_9324 and COX19) or (yHMPu5000026145_Ambrosiozyma_vanderkliftii@Seq_2297 and yHMPu5000034635_Nadsonia_fulvescens@Seq_4348 and COX3 and COX9 and yHAB134_Kazachstania_turicensis@Seq_5330 and COX4 and COX13 and COX6 and COX5A and RIC1 and COX8 and COX7) or (yHMPu5000026145_Ambrosiozyma_vanderkliftii@Seq_2297 and yHMPu5000034635_Nadsonia_fulvescens@Seq_4348 and COX3 and COX9 and yHAB134_Kazachstania_turicensis@Seq_5330 and COX4 and COX13 and yHMPu5000034614_Saturnispora_silvae@Seq_1649 and COX5A and RIC1 and COX8 and COX7) or (yHMPu5000026145_Ambrosiozyma_vanderkliftii@Seq_2297 and yHMPu5000034635_Nadsonia_fulvescens@Seq_4348 and COX3 and COX9 and yHAB134_Kazachstania_turicensis@Seq_5330 and COX4 and COX13 and yHMPu5000034631_Martiniozyma_abiesophila@Seq_6996 and COX5A and RIC1 and COX8 and COX7) or (yHMPu5000026145_Ambrosiozyma_vanderkliftii@Seq_2297 and yHMPu5000034635_Nadsonia_fulvescens@Seq_5468 and COX3 and COX9 and CYC7 and COX4 and COX13 and COX6 and COX5A and RIC1 and COX8 and COX7) or (yHMPu5000026145_Ambrosiozyma_vanderkliftii@Seq_2297 and yHMPu5000034635_Nadsonia_fulvescens@Seq_5468 and COX3 and COX9 and CYC7 and COX4 and COX13 and yHMPu5000034614_Saturnispora_silvae@Seq_1649 and COX5A and RIC1 and COX8 and COX7) or (yHMPu5000026145_Ambrosiozyma_vanderkliftii@Seq_2297 and yHMPu5000034635_Nadsonia_fulvescens@Seq_5468 and COX3 and COX9 and CYC7 and COX4 and COX13 and yHMPu5000034631_Martiniozyma_abiesophila@Seq_6996 and COX5A and RIC1 and COX8 and COX7) or (yHMPu5000026145_Ambrosiozyma_vanderkliftii@Seq_2297 and yHMPu5000034635_Nadsonia_fulvescens@Seq_5468 and COX3 and COX9 and COX23 and COX20 and COX18 and YCR087C-A and COX11 and COX19) or (yHMPu5000026145_Ambrosiozyma_vanderkliftii@Seq_2297 and yHMPu5000034635_Nadsonia_fulvescens@Seq_5468 and COX3 and COX9 and COX23 and COX20 and COX18 and YCR087C-A and yHMPu5000034631_Martiniozyma_abiesophila@Seq_9324 and COX19) or (yHMPu5000026145_Ambrosiozyma_vanderkliftii@Seq_2297 and yHMPu5000034635_Nadsonia_fulvescens@Seq_5468 and COX3 and COX9 and yHAB134_Kazachstania_turicensis@Seq_5330 and COX4 and COX13 and COX6 and COX5A and RIC1 and COX8 and COX7) or (yHMPu5000026145_Ambrosiozyma_vanderkliftii@Seq_2297 and yHMPu5000034635_Nadsonia_fulvescens@Seq_5468 and COX3 and COX9 and yHAB134_Kazachstania_turicensis@Seq_5330 and COX4 and COX13 and yHMPu5000034614_Saturnispora_silvae@Seq_1649 and COX5A and RIC1 and COX8 and COX7) or (yHMPu5000026145_Ambrosiozyma_vanderkliftii@Seq_2297 and yHMPu5000034635_Nadsonia_fulvescens@Seq_5468 and COX3 and COX9 and yHAB134_Kazachstania_turicensis@Seq_5330 and COX4 and COX13 and yHMPu5000034631_Martiniozyma_abiesophila@Seq_6996 and COX5A and RIC1 and COX8 and COX7) or (yHMPu5000026145_Ambrosiozyma_vanderkliftii@Seq_2297 and yHMPu5000034635_Nadsonia_fulvescens@Seq_840 and COX3 and COX9 and CYC7 and COX4 and COX13 and COX6 and COX5A and RIC1 and COX8 and COX7) or (yHMPu5000026145_Ambrosiozyma_vanderkliftii@Seq_2297 and yHMPu5000034635_Nadsonia_fulvescens@Seq_840 and COX3 and COX9 and CYC7 and COX4 and COX13 and yHMPu5000034614_Saturnispora_silvae@Seq_1649 and COX5A and RIC1 and COX8 and COX7) or (yHMPu5000026145_Ambrosiozyma_vanderkliftii@Seq_2297 and yHMPu5000034635_Nadsonia_fulvescens@Seq_840 and COX3 and COX9 and CYC7 and COX4 and COX13 and yHMPu5000034631_Martiniozyma_abiesophila@Seq_6996 and COX5A and RIC1 and COX8 and COX7) or (yHMPu5000026145_Ambrosiozyma_vanderkliftii@Seq_2297 and yHMPu5000034635_Nadsonia_fulvescens@Seq_840 and COX3 and COX9 and COX23 and COX20 and COX18 and YCR087C-A and COX11 and COX19) or (yHMPu5000026145_Ambrosiozyma_vanderkliftii@Seq_2297 and yHMPu5000034635_Nadsonia_fulvescens@Seq_840 and COX3 and COX9 and COX23 and COX20 and COX18 and YCR087C-A and yHMPu5000034631_Martiniozyma_abiesophila@Seq_9324 and COX19) or (yHMPu5000026145_Ambrosiozyma_vanderkliftii@Seq_2297 and yHMPu5000034635_Nadsonia_fulvescens@Seq_840 and COX3 and COX9 and yHAB134_Kazachstania_turicensis@Seq_5330 and COX4 and COX13 and COX6 and COX5A and RIC1 and COX8 and COX7) or (yHMPu5000026145_Ambrosiozyma_vanderkliftii@Seq_2297 and yHMPu5000034635_Nadsonia_fulvescens@Seq_840 and COX3 and COX9 and yHAB134_Kazachstania_turicensis@Seq_5330 and COX4 and COX13 and yHMPu5000034614_Saturnispora_silvae@Seq_1649 and COX5A and RIC1 and COX8 and COX7) or (yHMPu5000026145_Ambrosiozyma_vanderkliftii@Seq_2297 and yHMPu5000034635_Nadsonia_fulvescens@Seq_840 and COX3 and COX9 and yHAB134_Kazachstania_turicensis@Seq_5330 and COX4 and COX13 and yHMPu5000034631_Martiniozyma_abiesophila@Seq_6996 and COX5A and RIC1 and COX8 and COX7) or (yHMPu5000026145_Ambrosiozyma_vanderkliftii@Seq_2297 and yHMPu5000034946_Ambrosiozyma_oregonensis@Seq_515 and COX3 and COX9 and CYC7 and COX4 and COX13 and COX6 and COX5A and RIC1 and COX8 and COX7) or (yHMPu5000026145_Ambrosiozyma_vanderkliftii@Seq_2297 and yHMPu5000034946_Ambrosiozyma_oregonensis@Seq_515 and COX3 and COX9 and CYC7 and COX4 and COX13 and yHMPu5000034614_Saturnispora_silvae@Seq_1649 and COX5A and RIC1 and COX8 and COX7) or (yHMPu5000026145_Ambrosiozyma_vanderkliftii@Seq_2297 and yHMPu5000034946_Ambrosiozyma_oregonensis@Seq_515 and COX3 and COX9 and CYC7 and COX4 and COX13 and yHMPu5000034631_Martiniozyma_abiesophila@Seq_6996 and COX5A and RIC1 and COX8 and COX7) or (yHMPu5000026145_Ambrosiozyma_vanderkliftii@Seq_2297 and yHMPu5000034946_Ambrosiozyma_oregonensis@Seq_515 and COX3 and COX9 and COX23 and COX20 and COX18 and YCR087C-A and COX11 and COX19) or (yHMPu5000026145_Ambrosiozyma_vanderkliftii@Seq_2297 and yHMPu5000034946_Ambrosiozyma_oregonensis@Seq_515 and COX3 and COX9 and COX23 and COX20 and COX18 and YCR087C-A and yHMPu5000034631_Martiniozyma_abiesophila@Seq_9324 and COX19) or (yHMPu5000026145_Ambrosiozyma_vanderkliftii@Seq_2297 and yHMPu5000034946_Ambrosiozyma_oregonensis@Seq_515 and COX3 and COX9 and yHAB134_Kazachstania_turicensis@Seq_5330 and COX4 and COX13 and COX6 and COX5A and RIC1 and COX8 and COX7) or (yHMPu5000026145_Ambrosiozyma_vanderkliftii@Seq_2297 and yHMPu5000034946_Ambrosiozyma_oregonensis@Seq_515 and COX3 and COX9 and yHAB134_Kazachstania_turicensis@Seq_5330 and COX4 and COX13 and yHMPu5000034614_Saturnispora_silvae@Seq_1649 and COX5A and RIC1 and COX8 and COX7) or (yHMPu5000026145_Ambrosiozyma_vanderkliftii@Seq_2297 and yHMPu5000034946_Ambrosiozyma_oregonensis@Seq_515 and COX3 and COX9 and yHAB134_Kazachstania_turicensis@Seq_5330 and COX4 and COX13 and yHMPu5000034631_Martiniozyma_abiesophila@Seq_6996 and COX5A and RIC1 and COX8 and COX7) or (yHMPu5000026145_Ambrosiozyma_vanderkliftii@Seq_2297 and yHMPu5000034947_Ambrosiozyma_philentoma@Seq_6097 and COX3 and COX9 and CYC7 and COX4 and COX13 and COX6 and COX5A and RIC1 and COX8 and COX7) or (yHMPu5000026145_Ambrosiozyma_vanderkliftii@Seq_2297 and yHMPu5000034947_Ambrosiozyma_philentoma@Seq_6097 and COX3 and COX9 and CYC7 and COX4 and COX13 and yHMPu5000034614_Saturnispora_silvae@Seq_1649 and COX5A and RIC1 and COX8 and COX7) or (yHMPu5000026145_Ambrosiozyma_vanderkliftii@Seq_2297 and yHMPu5000034947_Ambrosiozyma_philentoma@Seq_6097 and COX3 and COX9 and CYC7 and COX4 and COX13 and yHMPu5000034631_Martiniozyma_abiesophila@Seq_6996 and COX5A and RIC1 and COX8 and COX7) or (yHMPu5000026145_Ambrosiozyma_vanderkliftii@Seq_2297 and yHMPu5000034947_Ambrosiozyma_philentoma@Seq_6097 and COX3 and COX9 and COX23 and COX20 and COX18 and YCR087C-A and COX11 and COX19) or (yHMPu5000026145_Ambrosiozyma_vanderkliftii@Seq_2297 and yHMPu5000034947_Ambrosiozyma_philentoma@Seq_6097 and COX3 and COX9 and COX23 and COX20 and COX18 and YCR087C-A and yHMPu5000034631_Martiniozyma_abiesophila@Seq_9324 and COX19) or (yHMPu5000026145_Ambrosiozyma_vanderkliftii@Seq_2297 and yHMPu5000034947_Ambrosiozyma_philentoma@Seq_6097 and COX3 and COX9 and yHAB134_Kazachstania_turicensis@Seq_5330 and COX4 and COX13 and COX6 and COX5A and RIC1 and COX8 and COX7) or (yHMPu5000026145_Ambrosiozyma_vanderkliftii@Seq_2297 and yHMPu5000034947_Ambrosiozyma_philentoma@Seq_6097 and COX3 and COX9 and yHAB134_Kazachstania_turicensis@Seq_5330 and COX4 and COX13 and yHMPu5000034614_Saturnispora_silvae@Seq_1649 and COX5A and RIC1 and COX8 and COX7) or (yHMPu5000026145_Ambrosiozyma_vanderkliftii@Seq_2297 and yHMPu5000034947_Ambrosiozyma_philentoma@Seq_6097 and COX3 and COX9 and yHAB134_Kazachstania_turicensis@Seq_5330 and COX4 and COX13 and yHMPu5000034631_Martiniozyma_abiesophila@Seq_6996 and COX5A and RIC1 and COX8 and COX7) or (yHMPu5000026145_Ambrosiozyma_vanderkliftii@Seq_2297 and yHMPu5000035268_Wickerhamomyces_hampshirensis@Seq_433 and COX3 and COX9 and CYC7 and COX4 and COX13 and COX6 and COX5A and RIC1 and COX8 and COX7) or (yHMPu5000026145_Ambrosiozyma_vanderkliftii@Seq_2297 and yHMPu5000035268_Wickerhamomyces_hampshirensis@Seq_433 and COX3 and COX9 and CYC7 and COX4 and COX13 and yHMPu5000034614_Saturnispora_silvae@Seq_1649 and COX5A and RIC1 and COX8 and COX7) or (yHMPu5000026145_Ambrosiozyma_vanderkliftii@Seq_2297 and yHMPu5000035268_Wickerhamomyces_hampshirensis@Seq_433 and COX3 and COX9 and CYC7 and COX4 and COX13 and yHMPu5000034631_Martiniozyma_abiesophila@Seq_6996 and COX5A and RIC1 and COX8 and COX7) or (yHMPu5000026145_Ambrosiozyma_vanderkliftii@Seq_2297 and yHMPu5000035268_Wickerhamomyces_hampshirensis@Seq_433 and COX3 and COX9 and COX23 and COX20 and COX18 and YCR087C-A and COX11 and COX19) or (yHMPu5000026145_Ambrosiozyma_vanderkliftii@Seq_2297 and yHMPu5000035268_Wickerhamomyces_hampshirensis@Seq_433 and COX3 and COX9 and COX23 and COX20 and COX18 and YCR087C-A and yHMPu5000034631_Martiniozyma_abiesophila@Seq_9324 and COX19) or (yHMPu5000026145_Ambrosiozyma_vanderkliftii@Seq_2297 and yHMPu5000035268_Wickerhamomyces_hampshirensis@Seq_433 and COX3 and COX9 and yHAB134_Kazachstania_turicensis@Seq_5330 and COX4 and COX13 and COX6 and COX5A and RIC1 and COX8 and COX7) or (yHMPu5000026145_Ambrosiozyma_vanderkliftii@Seq_2297 and yHMPu5000035268_Wickerhamomyces_hampshirensis@Seq_433 and COX3 and COX9 and yHAB134_Kazachstania_turicensis@Seq_5330 and COX4 and COX13 and yHMPu5000034614_Saturnispora_silvae@Seq_1649 and COX5A and RIC1 and COX8 and COX7) or (yHMPu5000026145_Ambrosiozyma_vanderkliftii@Seq_2297 and yHMPu5000035268_Wickerhamomyces_hampshirensis@Seq_433 and COX3 and COX9 and yHAB134_Kazachstania_turicensis@Seq_5330 and COX4 and COX13 and yHMPu5000034631_Martiniozyma_abiesophila@Seq_6996 and COX5A and RIC1 and COX8 and COX7) or (yHMPu5000026145_Ambrosiozyma_vanderkliftii@Seq_2297 and yHMPu5000041678_Debaryomyces_prosopidis@Seq_2261 and COX3 and COX9 and CYC7 and COX4 and COX13 and COX6 and COX5A and RIC1 and COX8 and COX7) or (yHMPu5000026145_Ambrosiozyma_vanderkliftii@Seq_2297 and yHMPu5000041678_Debaryomyces_prosopidis@Seq_2261 and COX3 and COX9 and CYC7 and COX4 and COX13 and yHMPu5000034614_Saturnispora_silvae@Seq_1649 and COX5A and RIC1 and COX8 and COX7) or (yHMPu5000026145_Ambrosiozyma_vanderkliftii@Seq_2297 and yHMPu5000041678_Debaryomyces_prosopidis@Seq_2261 and COX3 and COX9 and CYC7 and COX4 and COX13 and yHMPu5000034631_Martiniozyma_abiesophila@Seq_6996 and COX5A and RIC1 and COX8 and COX7) or (yHMPu5000026145_Ambrosiozyma_vanderkliftii@Seq_2297 and yHMPu5000041678_Debaryomyces_prosopidis@Seq_2261 and COX3 and COX9 and COX23 and COX20 and COX18 and YCR087C-A and COX11 and COX19) or (yHMPu5000026145_Ambrosiozyma_vanderkliftii@Seq_2297 and yHMPu5000041678_Debaryomyces_prosopidis@Seq_2261 and COX3 and COX9 and COX23 and COX20 and COX18 and YCR087C-A and yHMPu5000034631_Martiniozyma_abiesophila@Seq_9324 and COX19) or (yHMPu5000026145_Ambrosiozyma_vanderkliftii@Seq_2297 and yHMPu5000041678_Debaryomyces_prosopidis@Seq_2261 and COX3 and COX9 and yHAB134_Kazachstania_turicensis@Seq_5330 and COX4 and COX13 and COX6 and COX5A and RIC1 and COX8 and COX7) or (yHMPu5000026145_Ambrosiozyma_vanderkliftii@Seq_2297 and yHMPu5000041678_Debaryomyces_prosopidis@Seq_2261 and COX3 and COX9 and yHAB134_Kazachstania_turicensis@Seq_5330 and COX4 and COX13 and yHMPu5000034614_Saturnispora_silvae@Seq_1649 and COX5A and RIC1 and COX8 and COX7) or (yHMPu5000026145_Ambrosiozyma_vanderkliftii@Seq_2297 and yHMPu5000041678_Debaryomyces_prosopidis@Seq_2261 and COX3 and COX9 and yHAB134_Kazachstania_turicensis@Seq_5330 and COX4 and COX13 and yHMPu5000034631_Martiniozyma_abiesophila@Seq_6996 and COX5A and RIC1 and COX8 and COX7) or (yHMPu5000026145_Ambrosiozyma_vanderkliftii@Seq_2304 and COX2 and COX3 and COX9 and CYC7 and COX4 and COX13 and COX6 and COX5A and RIC1 and COX8 and COX7) or (yHMPu5000026145_Ambrosiozyma_vanderkliftii@Seq_2304 and COX2 and COX3 and COX9 and CYC7 and COX4 and COX13 and yHMPu5000034614_Saturnispora_silvae@Seq_1649 and COX5A and RIC1 and COX8 and COX7) or (yHMPu5000026145_Ambrosiozyma_vanderkliftii@Seq_2304 and COX2 and COX3 and COX9 and CYC7 and COX4 and COX13 and yHMPu5000034631_Martiniozyma_abiesophila@Seq_6996 and COX5A and RIC1 and COX8 and COX7) or (yHMPu5000026145_Ambrosiozyma_vanderkliftii@Seq_2304 and COX2 and COX3 and COX9 and COX23 and COX20 and COX18 and YCR087C-A and COX11 and COX19) or (yHMPu5000026145_Ambrosiozyma_vanderkliftii@Seq_2304 and COX2 and COX3 and COX9 and COX23 and COX20 and COX18 and YCR087C-A and yHMPu5000034631_Martiniozyma_abiesophila@Seq_9324 and COX19) or (yHMPu5000026145_Ambrosiozyma_vanderkliftii@Seq_2304 and COX2 and COX3 and COX9 and yHAB134_Kazachstania_turicensis@Seq_5330 and COX4 and COX13 and COX6 and COX5A and RIC1 and COX8 and COX7) or (yHMPu5000026145_Ambrosiozyma_vanderkliftii@Seq_2304 and COX2 and COX3 and COX9 and yHAB134_Kazachstania_turicensis@Seq_5330 and COX4 and COX13 and yHMPu5000034614_Saturnispora_silvae@Seq_1649 and COX5A and RIC1 and COX8 and COX7) or (yHMPu5000026145_Ambrosiozyma_vanderkliftii@Seq_2304 and COX2 and COX3 and COX9 and yHAB134_Kazachstania_turicensis@Seq_5330 and COX4 and COX13 and yHMPu5000034631_Martiniozyma_abiesophila@Seq_6996 and COX5A and RIC1 and COX8 and COX7) or (yHMPu5000026145_Ambrosiozyma_vanderkliftii@Seq_2304 and Spathaspora_girioi@Seq_4891 and COX3 and COX9 and CYC7 and COX4 and COX13 and COX6 and COX5A and RIC1 and COX8 and COX7) or (yHMPu5000026145_Ambrosiozyma_vanderkliftii@Seq_2304 and Spathaspora_girioi@Seq_4891 and COX3 and COX9 and CYC7 and COX4 and COX13 and yHMPu5000034614_Saturnispora_silvae@Seq_1649 and COX5A and RIC1 and COX8 and COX7) or (yHMPu5000026145_Ambrosiozyma_vanderkliftii@Seq_2304 and Spathaspora_girioi@Seq_4891 and COX3 and COX9 and CYC7 and COX4 and COX13 and yHMPu5000034631_Martiniozyma_abiesophila@Seq_6996 and COX5A and RIC1 and COX8 and COX7) or (yHMPu5000026145_Ambrosiozyma_vanderkliftii@Seq_2304 and Spathaspora_girioi@Seq_4891 and COX3 and COX9 and COX23 and COX20 and COX18 and YCR087C-A and COX11 and COX19) or (yHMPu5000026145_Ambrosiozyma_vanderkliftii@Seq_2304 and Spathaspora_girioi@Seq_4891 and COX3 and COX9 and COX23 and COX20 and COX18 and YCR087C-A and yHMPu5000034631_Martiniozyma_abiesophila@Seq_9324 and COX19) or (yHMPu5000026145_Ambrosiozyma_vanderkliftii@Seq_2304 and Spathaspora_girioi@Seq_4891 and COX3 and COX9 and yHAB134_Kazachstania_turicensis@Seq_5330 and COX4 and COX13 and COX6 and COX5A and RIC1 and COX8 and COX7) or (yHMPu5000026145_Ambrosiozyma_vanderkliftii@Seq_2304 and Spathaspora_girioi@Seq_4891 and COX3 and COX9 and yHAB134_Kazachstania_turicensis@Seq_5330 and COX4 and COX13 and yHMPu5000034614_Saturnispora_silvae@Seq_1649 and COX5A and RIC1 and COX8 and COX7) or (yHMPu5000026145_Ambrosiozyma_vanderkliftii@Seq_2304 and Spathaspora_girioi@Seq_4891 and COX3 and COX9 and yHAB134_Kazachstania_turicensis@Seq_5330 and COX4 and COX13 and yHMPu5000034631_Martiniozyma_abiesophila@Seq_6996 and COX5A and RIC1 and COX8 and COX7) or (yHMPu5000026145_Ambrosiozyma_vanderkliftii@Seq_2304 and Spathaspora_girioi@Seq_5060 and COX3 and COX9 and CYC7 and COX4 and COX13 and COX6 and COX5A and RIC1 and COX8 and COX7) or (yHMPu5000026145_Ambrosiozyma_vanderkliftii@Seq_2304 and Spathaspora_girioi@Seq_5060 and COX3 and COX9 and CYC7 and COX4 and COX13 and yHMPu5000034614_Saturnispora_silvae@Seq_1649 and COX5A and RIC1 and COX8 and COX7) or (yHMPu5000026145_Ambrosiozyma_vanderkliftii@Seq_2304 and Spathaspora_girioi@Seq_5060 and COX3 and COX9 and CYC7 and COX4 and COX13 and yHMPu5000034631_Martiniozyma_abiesophila@Seq_6996 and COX5A and RIC1 and COX8 and COX7) or (yHMPu5000026145_Ambrosiozyma_vanderkliftii@Seq_2304 and Spathaspora_girioi@Seq_5060 and COX3 and COX9 and COX23 and COX20 and COX18 and YCR087C-A and COX11 and COX19) or (yHMPu5000026145_Ambrosiozyma_vanderkliftii@Seq_2304 and Spathaspora_girioi@Seq_5060 and COX3 and COX9 and COX23 and COX20 and COX18 and

Subsystem: Sulfur metabolism